Organism: Asparagus officinalis
Source: MapMan bin assignment (PLAZA 5.0)

Genes assigned to this bin (3):
- evm.TU.AsparagusV1_03.951.V1.1
- evm.TU.AsparagusV1_07.3903.V1.1
- evm.TU.AsparagusV1_09.130.V1.1

MapMan bin: Protein biosynthesis > organelle machinery > mitochondrial ribosome > large ribosomal subunit proteome > component mtRPL28
Identifier: 17.7.1.1.25
Parent bin: Protein biosynthesis > organelle machinery > mitochondrial ribosome > large ribosomal subunit proteome
